Organism: Capsella grandiflora
Source: CgrandifloraCyc enzyme list, placed on PMN pathways by enzyme name (computationally predicted pathway/genome database)

Reactions in order:
1. H+ + H2O + 2'-deoxycytidine => 2'-deoxyuridine + ammonium (EC 3.5.4.5)
   enzyme: deoxycytidine deaminase, encoded by Cagra.13897s0001, Cagra.0495s0017, Cagra.0495s0018, Cagra.0495s0019
2. 2'-deoxyuridine + ATP => H+ + dUMP + ADP (EC 2.7.1.145, 2.7.1.21)
   no enzyme is linked to this step in the database
3. a 5,10-methylenetetrahydrofolate + dUMP => dTMP + a 7,8-dihydrofolate (EC 2.1.1.45)
   enzyme: thymidylate synthase, encoded by Cagra.2350s0006, Cagra.0808s0008, Cagra.7793s0004
4. thymidine + ATP => H+ + dTMP + ADP (EC 2.7.1.145, 2.7.1.21)
   enzyme: thymidine kinase, encoded by Cagra.0133s0127, Cagra.8404s0001, Cagra.8404s0002, Cagra.8404s0003, Cagra.1945s0009, Cagra.1945s0013, Cagra.6333s0010, Cagra.3849s0001, Cagra.4111s0006, Cagra.4111s0007, Cagra.2848s0009, Cagra.3514s0019, Cagra.5163s0005
5. 2'-deoxycytidine + a nucleoside triphosphate => dCMP + a nucleoside diphosphate + H+ (EC 2.7.1.74)
   enzyme: 2'-deoxycytidine kinase, encoded by Cagra.4006s0024, Cagra.0114s0039
   follows step 1

Genes (22): Cagra.13897s0001, Cagra.0495s0017, Cagra.0495s0018, Cagra.0495s0019, Cagra.2350s0006, Cagra.0808s0008, Cagra.7793s0004, Cagra.0133s0127, Cagra.8404s0001, Cagra.8404s0002, Cagra.8404s0003, Cagra.1945s0009, Cagra.1945s0013, Cagra.6333s0010, Cagra.3849s0001, Cagra.4111s0006, Cagra.4111s0007, Cagra.2848s0009, Cagra.3514s0019, Cagra.5163s0005, Cagra.4006s0024, Cagra.0114s0039

Pathway name: pyrimidine deoxyribonucleosides salvage

Identifier: PWY-7199
Pathway class: Pyrimidine Nucleotide Salvage
Part of: superpathway of pyrimidine deoxyribonucleoside salvage
Linked pathways: dTMP -> pyrimidine deoxyribonucleotide phosphorylation; dCMP -> pyrimidine deoxyribonucleotide phosphorylation
Evidence in the reference record: computational

Summary (from the reference record of this pathway):
General Background Deoxyribonucleotides are synthesised de novo at the diphosphate level through reduction of the 2’-hydroxyl group of the corresponding ribonucleotides (see pyrimidine deoxyribonucleotides de novo biosynthesis I). This reduction is mediated by the key enzyme ribonucleoside-diphosphate reductase. The de novo synthesis of ribonucleotides is very expensive, and organisms have adapted to salvage potential precursors from their environment. Since nucleotides can not be imported into the cell due to the negative charge of the phosphate groups, salvage is limited to free bases and nucleosides. Salvage is very important for many types of organisms and cells. It has been shown that in quiescent or terminally differentiated mammalian cells, resting in the G0 phase, ribonucleotide reductase is not produced due to a block during transcription and the cells rely on salvage for deoxyribonucleotides for DNA repair [PMID 3044582, 1696835]. Similarly, the salvage pathway is the sole provider of deoxyribonucleotides to be used in DNA repair or mitochondrial DNA replication in G1 cells. Studies with the plant Arabidopsis thaliana showed that uracil salvage is necessary for early development [PMID 19563437] and that uridine salvage plays a crucial role in photoassimilate allocation and partioning [PMID 21828290]. The deoxyribonucleosides enter through the cell membrane by facilitated diffusion via a low affinity, high capacity, non-concentrative nucleoside carrier protein with a wide specificity, possessed by almost all animal cells [PMID 3048401]. The next step in the salvage pathway is the phosphorylation of the nucleosides to monophosphates. Once phosphorylation occurs, the nucleotides are trapped intracellularly due to their negative charge. About This Pathway Deoxyribonucleoside kinases salvage deoxyribonucleosides by phosphorylating them at the 5' position. The key enzymes in the salvage of pyrimidine deoxyribonucleosides are thymidine kinase (EC 2.7.1.21) (which also phosphorylates deoxyuridine) and deoxycytidine kinase (EC 2.7.1.74). This salvage pathway is well characterized in bacteria [PMID 402352], mammals [PMID 7494863], and plants [PMID 22897443]. Mammalian cells contain both of these kinases. In humans deoxycytidine kinase is encoded by the DCK gene, while two isozymes, encoded by TK1 and TK2, catalyze thymidine kinase activity [PMID 6281270, 8380161]. Arabidopsis thaliana posseses two thymidine kinase genes (TK1a and TK1b), and a broad substrate range deoxynucleoside kinase encoded by a single DNK gene that can phosphorylate both 2'-deoxyuridine and 2'-deoxycytidine [PMID 22897443]. Most eubacteria also employ this salvage pathway. However, some organisms, including Escherichia coli and Salmonella enterica enterica serovar Typhi, lack the enzyme that phosphorylates deoxycytidine. The yeast Saccharomyces cerevisiae does not have any deoxyribonucleoside kinases, and thus does not possess this pathway. In addition to these two kinases, the pathway also shows how 2'-deoxycytidine can be salvaged for the synthesis of deoxythymidine nucleotides. This is enabled by deamination to 2'-deoxyuridine, followed by phosphorylation by thymidine kinase to form dUMP. The latter can be converted directly to dTMP by the action of thymidylate synthase (EC 2.1.1.45).
